# External stimuli response > toxic compounds > arsenic > glutathione-mediated detoxification

Organism: Medicago truncatula
Source: MapMan bin assignment (PLAZA 5.0)

External stimuli response > toxic compounds > arsenic > glutathione-mediated detoxification > phytochelatin synthase (PCS) (2):
Medtr7g097190, Medtr7g097200

External stimuli response > toxic compounds > arsenic > glutathione-mediated detoxification > class lambda glutathione S-transferase (5):
- Medtr1g067150
- Medtr1g067170
- Medtr1g067180
- Medtr1g116270
- Medtr7g100320

Identifier: 26.7.2.3
Parent bin: External stimuli response > toxic compounds > arsenic
Child terms with annotated genes: External stimuli response > toxic compounds > arsenic > glutathione-mediated detoxification > phytochelatin synthase (PCS) (2); External stimuli response > toxic compounds > arsenic > glutathione-mediated detoxification > class lambda glutathione S-transferase (5)
